MapMan bin: Cell wall organisation > cutin and suberin > cuticular lipid formation > monoacylglyceryl ester monomer biosynthesis > cutin sn-glycerol-3-phosphate acyltransferase
Species: Setaria italica
Database: MapMan bin assignment (PLAZA 5.0)
Identifier: 21.9.1.5.1
Parent bin: Cell wall organisation > cutin and suberin > cuticular lipid formation > monoacylglyceryl ester monomer biosynthesis

Genes assigned to this bin (2):
- Seita.3G223100
- Seita.5G386400
